One subsystem of AGORA2 Capnocytophaga granulosa ATCC 51502, a genome-scale metabolic model of Capnocytophaga granulosa ATCC 51502, version 2.01: 20 reactions and 22 genes.

- D-Glycerate 2-phosphate ⇌ Water + Phosphoenolpyruvate in the cytosol. Enolase (EC 4.2.1.11), encoded by 641143.3.1599_3.peg or 641143.3.2240_3.peg.
- ADP + proton + Phosphoenolpyruvate → ATP + Pyruvate in the cytosol. Pyruvate Kinase (EC 2.7.1.40), encoded by 641143.3.112_36.peg.
- L-lactate + Nicotinamide adenine dinucleotide ⇌ proton + Nicotinamide adenine dinucleotide - reduced + Pyruvate in the cytosol. L-Lactate Dehydrogenase (EC 1.1.1.27), encoded by g.32240.CDS.874 or g.32240.CDS.874.
- ATP + D-glucose → ADP + D-Glucose 6-phosphate + proton in the cytosol. Hexokinase (D-Glucose:ATP) (EC 2.7.1.1, 2.7.1.2), no gene assigned.
- D-Glucose 6-phosphate ⇌ beta-D-glucose 6-phosphate in the cytosol. alpha-D-Glucose 6-phosphate ketol-isomerase (EC 5.3.1.9), encoded by g.32240.CDS.1278.
- beta-D-glucose 6-phosphate ⇌ D-Fructose 6-phosphate in the cytosol. beta-D-Glucose 6-phosphate ketol-isomerase (EC 5.3.1.9), encoded by g.32240.CDS.1278.
- ATP + D-Fructose 6-phosphate → ADP + D-Fructose 1,6-bisphosphate + proton in the cytosol. Phosphofructokinase (EC 2.7.1.11), encoded by 641143.3.552_22.peg.
- D-Fructose 1,6-bisphosphate ⇌ Dihydroxyacetone phosphate + Glyceraldehyde 3-phosphate in the cytosol. Fructose-Bisphosphate Aldolase (EC 4.1.2.13), encoded by 641143.3.175_5.peg or 641143.3.935_4.peg.
- Dihydroxyacetone phosphate ⇌ Glyceraldehyde 3-phosphate in the cytosol. Triose-Phosphate Isomerase (EC 5.3.1.1), encoded by 641143.3.1416_45.peg.
- Glyceraldehyde 3-phosphate + Nicotinamide adenine dinucleotide + hydrogenphosphate ⇌ 3-Phospho-D-glyceroyl phosphate + proton + Nicotinamide adenine dinucleotide - reduced in the cytosol. Glyceraldehyde-3-Phosphate Dehydrogenase (EC 1.2.1.12, 1.2.1.59), encoded by 641143.3.139_13.peg or 641143.3.391_11.peg.
- 3-Phospho-D-glyceroyl phosphate ⇌ 2,3-bisphosphonato-D-glycerate(5-) + proton in the cytosol. Diphosphoglyceromutase (EC 5.4.2.4), encoded by g.32240.CDS.10.
- Glyceraldehyde 3-phosphate + Nicotinamide adenine dinucleotide phosphate + hydrogenphosphate ⇌ 3-Phospho-D-glyceroyl phosphate + proton + Nicotinamide adenine dinucleotide phosphate - reduced in the cytosol. D-Glyceraldehyde-3-phosphate:NADP+ oxidoreductase(phosphorylating) (EC 1.2.1.13, 1.2.1.59), encoded by 641143.3.139_13.peg.
- 3-Phospho-D-glycerate + ATP ⇌ 3-Phospho-D-glyceroyl phosphate + ADP in the cytosol. Phosphoglycerate Kinase (EC 2.7.2.3), encoded by 641143.3.670_30.peg.
- D-Fructose 1,6-bisphosphate + Water → D-Fructose 6-phosphate + hydrogenphosphate in the cytosol. Fructose-Bisphosphatase (EC 3.1.3.11), encoded by 641143.3.331_8.peg.
- D-Glucose 6-phosphate ⇌ D-Fructose 6-phosphate in the cytosol. Glucose-6-Phosphate Isomerase (EC 5.3.1.9), encoded by 641143.3.1947_27.peg.
- D-Glucose 1-phosphate ⇌ D-Glucose 6-phosphate in the cytosol. Phosphoglucomutase (EC 5.4.2.2, 5.4.2.5, 5.4.2.8), encoded by g.32240.CDS.685.
- S-Acetyldihydrolipoamide + Coenzyme A ⇌ Acetyl-CoA + dihydrolipoamide in the cytosol. pyruvate dehydrogenase (dihydrolipoamide) reversible (EC 2.3.1.12), encoded by g.32240.CDS.41.
- dihydrolipoamide + Nicotinamide adenine dinucleotide → proton + lipoamide + Nicotinamide adenine dinucleotide - reduced in the cytosol. pyruvate dehydrogenase (dihydrolipoamide dehydrogenase) (EC 1.8.1.4), encoded by g.32240.CDS.271 or g.32240.CDS.271 or g.32240.CDS.1740.
- ATP + D-Tagatose 6-phosphate → ADP + proton + D-Tagatose 1,6-biphosphate in the cytosol. Phosphofructokinase (EC 2.7.1.11), encoded by g.32240.CDS.974 or g.32240.CDS.245.
- D-Glycerate 2-phosphate ⇌ 3-Phospho-D-glycerate in the cytosol. Phosphoglycerate Mutase (EC 5.4.2.1, 5.4.2.11, 5.4.2.12), encoded by 641143.3.1105_33.peg.

Subsystem: Glycolysis/gluconeogenesis